Glycogen biosynthesis in Paenibacillus validus

Class: Glycan biosynthesis. Proteins placed by automatic annotation (unreviewed entries).

Member: glucose-1-phosphate adenylyltransferase (EC 2.7.7.27). Genes: glgC (GNP93_18635, A0A7X3CUG5)
  alpha-D-glucose 1-phosphate + ATP + H(+) = ADP-alpha-D-glucose + diphosphate [RHEA:12120]
Member: starch synthase (EC 2.4.1.21). Genes: glgA (GNP93_18645, A0A7X2ZD06)
  [(1->4)-alpha-D-glucosyl](n) + ADP-alpha-D-glucose = [(1->4)-alpha-D-glucosyl](n+1) + ADP + H(+) [RHEA:18189]
Other members. Genes: glgB (GNP93_18630, A0A7X3CTC7)
